(R,R)-butanediol degradation

Organism: Bacillus subtilis 168
Source: BsubCyc 2.6
This pathway was predicted computationally in this organism.

Identifier: PWY3O-246
Synonyms: (R,R)-butylene-glycol degradation
Pathway class: 2,3-Butanediol Degradation
Evidence: computational

Reactions in order:
1. NAD+ + (R,R)-2,3-butanediol <=> (R)-acetoin + NADH + H+ (EC 1.1.1.4; RR-BUTANEDIOL-DEHYDROGENASE-RXN)
   enzyme: acetoin reductase/2,3-butanediol dehydrogenase, encoded by bdhA (BSU06240); evidence: experimental, PMID 18820069, 24608678

Genes (1): bdhA
